Organism: Keratinibaculum paraultunense. Proteins placed by automatic annotation (unreviewed entries).

Sub-pathway: 5-aminolevulinate from L-glutamyl-tRNA(Glu)
Step 1 of 2: glutamyl-tRNA reductase (EC 1.2.1.70). Genes: hemA (EDD65_11011, A0A4R3KUP8)
  (S)-4-amino-5-oxopentanoate + tRNA(Glu) + NADP(+) = L-glutamyl-tRNA(Glu) + NADPH + H(+) [RHEA:12344]
Step 2 of 2: glutamate-1-semialdehyde 2,1-aminomutase (EC 5.4.3.8). Genes: hemL (EDD65_1106, A0A4R3KRF4)
  (S)-4-amino-5-oxopentanoate = 5-aminolevulinate [RHEA:14265]

Sub-pathway: coproporphyrinogen-III from 5-aminolevulinate
Step 1 of 4: porphobilinogen synthase (EC 4.2.1.24). Genes: EDD65_1107 (A0A4R3KRY9)
  2 5-aminolevulinate = porphobilinogen + 2 H2O + H(+) [RHEA:24064]

Pathway: protoporphyrin-IX biosynthesis (porphyrin-containing compound metabolism) in Keratinibaculum paraultunense.
